L-valine biosynthesis in Microbulbifer yueqingensis

Class: Amino-acid biosynthesis. Proteins placed by automatic annotation (unreviewed entries).

Sub-pathway: L-valine from pyruvate
Step 1 of 4: acetolactate synthase (EC 2.2.1.6). Genes: SAMN05216212_3271 (A0A1G9EXD2), SAMN05216212_3272 (A0A1G9EXJ0)
  2 pyruvate + H(+) = (2S)-2-acetolactate + CO2 [RHEA:25249]
Step 2 of 4: ketol-acid reductoisomerase (NADP(+)) (EC 1.1.1.86); ketol-acid reductoisomerase [NAD(P)(+)] (EC 1.1.1.383). Genes: ilvC (SAMN05216212_3273, A0A1G9EXF4)
  (2R)-2,3-dihydroxy-3-methylbutanoate + NADP(+) = (2S)-2-acetolactate + NADPH + H(+) [RHEA:22068]
  (2R,3R)-2,3-dihydroxy-3-methylpentanoate + NADP(+) = (S)-2-ethyl-2-hydroxy-3-oxobutanoate + NADPH + H(+) [RHEA:13493]
Step 3 of 4: dihydroxy-acid dehydratase (EC 4.2.1.9). Genes: ilvD (SAMN05216212_1444, A0A1G8YES3)
  (2R)-2,3-dihydroxy-3-methylbutanoate = 3-methyl-2-oxobutanoate + H2O [RHEA:24809]
  (2R,3R)-2,3-dihydroxy-3-methylpentanoate = (S)-3-methyl-2-oxopentanoate + H2O [RHEA:27694]
Step 4 of 4: branched-chain-amino-acid transaminase (EC 2.6.1.42). Genes: SAMN05216212_0777 (A0A1G8VXL0)
  L-isoleucine + 2-oxoglutarate = (S)-3-methyl-2-oxopentanoate + L-glutamate [RHEA:24801]
  L-valine + 2-oxoglutarate = 3-methyl-2-oxobutanoate + L-glutamate [RHEA:24813]
  L-leucine + 2-oxoglutarate = 4-methyl-2-oxopentanoate + L-glutamate [RHEA:18321]
Step 4 of 4: branched-chain-amino-acid transaminase (EC 2.6.1.42). Genes: ilvE (SAMN05216212_1434, A0A1G8YBI3)
  L-valine + 2-oxoglutarate = 3-methyl-2-oxobutanoate + L-glutamate [RHEA:24813]
  L-leucine + 2-oxoglutarate = 4-methyl-2-oxopentanoate + L-glutamate [RHEA:18321]
  L-isoleucine + 2-oxoglutarate = (S)-3-methyl-2-oxopentanoate + L-glutamate [RHEA:24801]
